Sphingolipid metabolism - Micromonospora endophytica
KEGG pathway meno00600
Organism: Micromonospora endophytica (Prokaryotes > Bacteria > Actinomycetota > Micromonospora)
The steps and any description are KEGG's general ones. This genome's genes are matched to them by orthology.
Class: Metabolism > Lipid metabolism

[Reactions]
Sphingosine 1-phosphate => Ethanolamine phosphate. Sphingosine 1-phosphate <=> Ethanolamine phosphate + Hexadecenal (R06516, EC 4.1.2.27). Catalysed by sphinganine-1-phosphate aldolase: Jiend_35320.
Sphinganine 1-phosphate => Ethanolamine phosphate. Sphinganine 1-phosphate <=> Ethanolamine phosphate + Hexadecanal (R02464, EC 4.1.2.27). Catalysed by sphinganine-1-phosphate aldolase: Jiend_35320.
Digalactosylceramide => Galactosylceramide. Digalactosylceramide + H2O <=> Galactosylceramide + D-Galactose (R04019, EC 3.2.1.22). Catalysed by alpha-galactosidase: galA (Jiend_58160), Jiend_59440.
Lactosylceramide => Glucosylceramide. Lactosylceramide + H2O <=> Glucosylceramide + D-Galactose (R03355, EC 3.2.1.23). Catalysed by beta-galactosidase: Jiend_57070.
Gangliotriaosylceramide-II3 sulfate => Lactosylceramide sulfate. Gangliotriaosylceramide-II3 sulfate + H2O <=> Lactosylceramide sulfate + N-Acetyl-D-galactosamine (R12963, EC 3.2.1.52). Catalysed by hexosaminidase: Jiend_42590.
Globoside => alpha-D-Galactosyl-(1->4)-beta-D-galactosyl-(1->4)-beta-D-glucosyl-(1<->1)-ceramide. alpha-D-Galactosyl-(1->4)-beta-D-galactosyl-(1->4)-beta-D-glucosyl-(1<->1)-ceramide + N-Acetyl-D-galactosamine <=> Globoside + H2O (R04184, EC 3.2.1.52). Catalysed by hexosaminidase: Jiend_42590.
alpha-D-Galactosyl-(1->4)-beta-D-galactosyl-(1->4)-beta-D-glucosyl-(1<->1)-ceramide => Lactosylceramide. alpha-D-Galactosyl-(1->4)-beta-D-galactosyl-(1->4)-beta-D-glucosyl-(1<->1)-ceramide + H2O <=> D-Galactose + Lactosylceramide (R03618, EC 3.2.1.22). Catalysed by alpha-galactosidase: galA, Jiend_59440.
N-Acetyl-D-galactosaminyl-(N-acetylneuraminyl)-D-galactosyl-D-glucosylceramide => GM3. N-Acetyl-D-galactosaminyl-(N-acetylneuraminyl)-D-galactosyl-D-glucosylceramide + H2O <=> GM3 + N-Acetyl-D-galactosamine (R04586, EC 3.2.1.52). Catalysed by hexosaminidase: Jiend_42590.
GA2 => Lactosylceramide. GA2 + H2O <=> Lactosylceramide + N-Acetyl-D-galactosamine (R03492, EC 3.2.1.52). Catalysed by hexosaminidase: Jiend_42590.

[Compounds on the reference map, across all species]
L-Serine; Palmitoyl-CoA; N-Acylsphingosine; Sphingosine; Ethanolamine phosphate; Sphingomyelin; Sphinganine; Sphinganine 1-phosphate; Glucosylceramide; Lactosylceramide; Psychosine; Galactosylceramide; 3-Dehydrosphinganine; Ceramide 1-phosphate; D-Glucosylsphingosine; Globoside; Lactosylceramide sulfate; Sphingosyl-phosphocholine; GM3; alpha-D-Galactosyl-(1->4)-beta-D-galactosyl-(1->4)-beta-D-glucosyl-(1<->1)-ceramide; N-Acetyl-D-galactosaminyl-(N-acetylneuraminyl)-D-galactosyl-D-glucosylceramide; D-Galactosyl-N-acetyl-D-galactosaminyl-(N-acetylneuraminyl)-D-galactosyl-D-glucosylceramide; Ceramide 2-aminoethylphosphonate; Ceramide phosphoethanolamine; Sphingosine 1-phosphate; Sulfatide; Digalactosylceramide; Digalactosylceramide sulfate; GM4; GA2; GA1; Dihydroceramide; Phytosphingosine; Phytoceramide; Gangliotriaosylceramide-II3 sulfate

[Related pathways]
Glycine, serine and threonine metabolism
